# Protein translocation > chloroplast > inner envelope TIC translocation system > TIC-20 complex > component Tic100

Organism: Cardamine hirsuta
Source: MapMan bin assignment (PLAZA 5.0)

Genes assigned to this bin (1):
- CARHR190940

Identifier: 23.1.3.1.3
Parent bin: Protein translocation > chloroplast > inner envelope TIC translocation system > TIC-20 complex
